Organism: Aegotheles bennettii. Proteins placed by automatic annotation (unreviewed entries).

Sub-pathway: serotonin from L-tryptophan
Step 1 of 2: tryptophan 5-monooxygenase (EC 1.14.16.4). Genes: Tph1 (AEGBEN_R10929, A0A7K6UCH3)
  (6R)-L-erythro-5,6,7,8-tetrahydrobiopterin + L-tryptophan + O2 = 5-hydroxy-L-tryptophan + (4aS,6R)-4a-hydroxy-L-erythro-5,6,7,8-tetrahydrobiopterin [RHEA:16709]

Pathway: serotonin biosynthesis (aromatic compound metabolism) in Aegotheles bennettii.
